Regulon: LOC103834305 targets
Species: Brassica rapa
Database: PlantRegMap

Genes with the motif in their promoter (918):
LOC103249161, LOC103827558, LOC103827672, LOC103827697, LOC103827769, LOC103827851, LOC103827862, LOC103827863, LOC103828113, LOC103828134, LOC103828258, LOC103828265, LOC103828290, LOC103828327, LOC103828336, LOC103828443, LOC103828452, LOC103828520, LOC103828680, LOC103828738, LOC103828810, LOC103828835, LOC103829035, LOC103829113, LOC103829204,
LOC103829208, LOC103829290, LOC103829599, LOC103829609, LOC103829671, LOC103829683, LOC103829700, LOC103829903, LOC103829966, LOC103829983, LOC103830290, LOC103830509, LOC103830523, LOC103830538, LOC103830704, LOC103830750, LOC103830771, LOC103830883, LOC103830981, LOC103831007, LOC103831013, LOC103831014, LOC103831134, LOC103831163, LOC103831170,
LOC103831275, LOC103831414, LOC103831420, LOC103831455, LOC103831464, LOC103831493, LOC103831526, LOC103831603, LOC103831630, LOC103831656, LOC103831772, LOC103831828, LOC103831884, LOC103832026, LOC103832039, LOC103832083, LOC103832086, LOC103832158, LOC103832202, LOC103832267, LOC103832351, LOC103832398, LOC103832401, LOC103832415, LOC103832581,
LOC103832588, LOC103832638, LOC103832687, LOC103832747, LOC103832771, LOC103832788, LOC103832857, LOC103832871, LOC103832944, LOC103832954, LOC103833095, LOC103833108, LOC103833175, LOC103833265, LOC103833272, LOC103833289, LOC103833338, LOC103833346, LOC103833371, LOC103833379, LOC103833386, LOC103833555, LOC103833625, LOC103833630, LOC103833762,
LOC103833775, LOC103833791, LOC103834042, LOC103834128, LOC103834199, LOC103834274, LOC103834362, LOC103834434, LOC103834475, LOC103834477, LOC103834550, LOC103834632, LOC103834661, LOC103834798, LOC103834811, LOC103834834, LOC103834883, LOC103834913, LOC103834915, LOC103834950, LOC103834952, LOC103835043, LOC103835092, LOC103835206, LOC103835208,
LOC103835288, LOC103835289, LOC103835348, LOC103835557, LOC103835598, LOC103835755, LOC103835841, LOC103835908, LOC103835924, LOC103836021, LOC103836070, LOC103836104, LOC103836115, LOC103836253, LOC103836294, LOC103836354, LOC103836382, LOC103836385, LOC103836390, LOC103836437, LOC103836502, LOC103836630, LOC103836680, LOC103836688, LOC103836922,
LOC103836930, LOC103836949, LOC103836986, LOC103837005, LOC103837064, LOC103837225, LOC103837268, LOC103837370, LOC103837399, LOC103837487, LOC103837493, LOC103837565, LOC103837609, LOC103837627, LOC103837645, LOC103837671, LOC103837672, LOC103837973, LOC103838020, LOC103838042, LOC103838146, LOC103838174, LOC103838323, LOC103838356, LOC103838371,
LOC103838392, LOC103838428, LOC103838475, LOC103838483, LOC103838491, LOC103838515, LOC103838538, LOC103838718, LOC103838719, LOC103838735, LOC103838753, LOC103838777, LOC103838780, LOC103838793, LOC103838822, LOC103838895, LOC103838988, LOC103838999, LOC103839032, LOC103839347, LOC103839359, LOC103839376, LOC103839422, LOC103839448, LOC103839485,
LOC103839546, LOC103839547, LOC103839606, LOC103839613, LOC103839657, LOC103839698, LOC103839700, LOC103839745, LOC103839810, LOC103839843, LOC103839867, LOC103839954, LOC103839982, LOC103840097, LOC103840205, LOC103840217, LOC103840257, LOC103840299, LOC103840316, LOC103840321, LOC103840423, LOC103840426, LOC103840437, LOC103840451, LOC103840546,
LOC103840606, LOC103840633, LOC103840644, LOC103840700, LOC103840794, LOC103840831, LOC103841159, LOC103841161, LOC103841196, LOC103841642, LOC103841822, LOC103841825, LOC103841837, LOC103841869, LOC103841876, LOC103841933, LOC103841935, LOC103842027, LOC103842035, LOC103842061, LOC103842062, LOC103842117, LOC103842208, LOC103842232, LOC103842255,
LOC103842543, LOC103842547, LOC103842990, LOC103842991, LOC103843062, LOC103843174, LOC103843216, LOC103843285, LOC103843435, LOC103843451, LOC103843468, LOC103843552, LOC103843561, LOC103843574, LOC103843658, LOC103843667, LOC103843717, LOC103843722, LOC103843757, LOC103843790, LOC103843815, LOC103843816, LOC103843817, LOC103843818, LOC103843883,
LOC103843918, LOC103843952, LOC103844006, LOC103844032, LOC103844122, LOC103844195, LOC103844232, LOC103844242, LOC103844287, LOC103844302, LOC103844508, LOC103844530, LOC103844634, LOC103844702, LOC103844710, LOC103844737, LOC103844774, LOC103844908, LOC103844945, LOC103844953, LOC103845035, LOC103845069, LOC103845070, LOC103845086, LOC103845093,
LOC103845095, LOC103845440, LOC103845441, LOC103845575, LOC103845576, LOC103845694, LOC103845732, LOC103845795, LOC103845840, LOC103845879, LOC103845904, LOC103846007, LOC103846043, LOC103846086, LOC103846138, LOC103846143, LOC103846146, LOC103846184, LOC103846186, LOC103846187, LOC103846255, LOC103846276, LOC103846317, LOC103846350, LOC103846362,
LOC103846384, LOC103846406, LOC103846418, LOC103846463, LOC103846468, LOC103846519, LOC103846523, LOC103846553, LOC103846667, LOC103846701, LOC103846729, LOC103846730, LOC103846744, LOC103846845, LOC103846894, LOC103846900, LOC103846963, LOC103846966, LOC103846999, LOC103847040, LOC103847055, LOC103847079, LOC103847145, LOC103847147, LOC103847193,
LOC103847216, LOC103847225, LOC103847259, LOC103847288, LOC103847293, LOC103847362, LOC103847400, LOC103847444, LOC103847447, LOC103847482, LOC103847596, LOC103847628, LOC103847644, LOC103847675, LOC103847745, LOC103847914, LOC103847997, LOC103847998, LOC103848260, LOC103848372, LOC103848457, LOC103848524, LOC103848634, LOC103848635, LOC103848692,
LOC103848719, LOC103848735, LOC103848767, LOC103848848, LOC103848902, LOC103848913, LOC103848941, LOC103849000, LOC103849011, LOC103849025, LOC103849092, LOC103849105, LOC103849213, LOC103849238, LOC103849307, LOC103849315, LOC103849334, LOC103849396, LOC103849579, LOC103849611, LOC103849630, LOC103849821, LOC103849881, LOC103849905, LOC103849906,
LOC103849933, LOC103849942, LOC103849944, LOC103850031, LOC103850185, LOC103850231, LOC103850284, LOC103850369, LOC103850470, LOC103850481, LOC103850531, LOC103850668, LOC103850737, LOC103850742, LOC103850753, LOC103850766, LOC103850777, LOC103850783, LOC103850981, LOC103850982, LOC103851107, LOC103851125, LOC103851225, LOC103851226, LOC103851248,
LOC103851414, LOC103851419, LOC103851439, LOC103851485, LOC103851490, LOC103851538, LOC103851642, LOC103851793, LOC103851851, LOC103851857, LOC103851941, LOC103851961, LOC103851974, LOC103851975, LOC103852036, LOC103852115, LOC103852181, LOC103852307, LOC103852322, LOC103852380, LOC103852394, LOC103852398, LOC103852434, LOC103852439, LOC103852500,
LOC103852558, LOC103852614, LOC103852666, LOC103852694, LOC103852738, LOC103852838, LOC103852839, LOC103852890, LOC103852957, LOC103853086, LOC103853114, LOC103853177, LOC103853220, LOC103853276, LOC103853316, LOC103853478, LOC103853504, LOC103853526, LOC103853533, LOC103853539, LOC103853542, LOC103853785, LOC103853841, LOC103853847, LOC103853883,
LOC103853921, LOC103854059, LOC103854109, LOC103854112, LOC103854287, LOC103854315, LOC103854316, LOC103854361, LOC103854406, LOC103854417, LOC103854431, LOC103854439, LOC103854463, LOC103854464, LOC103854465, LOC103854504, LOC103854512, LOC103854651, LOC103854743, LOC103854764, LOC103854791, LOC103854831, LOC103854840, LOC103854844, LOC103854917,
LOC103854961, LOC103854972, LOC103855072, LOC103855084, LOC103855145, LOC103855425, LOC103855488, LOC103855524, LOC103855569, LOC103855579, LOC103855681, LOC103855711, LOC103855772, LOC103855803, LOC103855827, LOC103855860, LOC103855862, LOC103855879, LOC103855945, LOC103855950, LOC103855952, LOC103856033, LOC103856035, LOC103856043, LOC103856112,
LOC103856176, LOC103856177, LOC103856298, LOC103856344, LOC103856411, LOC103856479, LOC103856500, LOC103856551, LOC103856630, LOC103856638, LOC103856683, LOC103856714, LOC103856759, LOC103856863, LOC103856906, LOC103856922, LOC103856923, LOC103856924, LOC103856951, LOC103856953, LOC103856957, LOC103857017, LOC103857185, LOC103857187, LOC103857282,
LOC103857430, LOC103857595, LOC103857599, LOC103857747, LOC103857803, LOC103857851, LOC103858044, LOC103858084, LOC103858087, LOC103858202, LOC103858256, LOC103858271, LOC103858311, LOC103858369, LOC103858372, LOC103858381, LOC103858473, LOC103858482, LOC103858550, LOC103858597, LOC103858603, LOC103858604, LOC103858608, LOC103858632, LOC103858647,
LOC103858651, LOC103858702, LOC103858724, LOC103858762, LOC103858789, LOC103858809, LOC103858830, LOC103858865, LOC103858866, LOC103858892, LOC103858908, LOC103858964, LOC103859006, LOC103859059, LOC103859069, LOC103859132, LOC103859227, LOC103859289, LOC103859417, LOC103859451, LOC103859481, LOC103859519, LOC103859559, LOC103859703, LOC103859707,
LOC103859716, LOC103859721, LOC103859871, LOC103859968, LOC103860022, LOC103860047, LOC103860057, LOC103860122, LOC103860134, LOC103860169, LOC103860173, LOC103860206, LOC103860209, LOC103860219, LOC103860263, LOC103860264, LOC103860276, LOC103860318, LOC103860320, LOC103860558, LOC103860601, LOC103860627, LOC103860694, LOC103860735, LOC103860739,
LOC103860756, LOC103860801, LOC103860806, LOC103861055, LOC103861135, LOC103861143, LOC103861159, LOC103861267, LOC103861300, LOC103861348, LOC103861407, LOC103861480, LOC103861537, LOC103861538, LOC103861541, LOC103861555, LOC103861556, LOC103861572, LOC103861631, LOC103861655, LOC103861666, LOC103861710, LOC103861711, LOC103861735, LOC103861765,
LOC103861769, LOC103861770, LOC103861819, LOC103861841, LOC103861962, LOC103861968, LOC103861995, LOC103862081, LOC103862104, LOC103862117, LOC103862134, LOC103862181, LOC103862252, LOC103862260, LOC103862285, LOC103862286, LOC103862299, LOC103862482, LOC103862486, LOC103862494, LOC103862660, LOC103862684, LOC103862689, LOC103862784, LOC103862863,
LOC103863021, LOC103863040, LOC103863099, LOC103863103, LOC103863279, LOC103863307, LOC103863505, LOC103863549, LOC103863588, LOC103863624, LOC103863643, LOC103863875, LOC103863878, LOC103863987, LOC103864055, LOC103864095, LOC103864096, LOC103864334, LOC103864364, LOC103864397, LOC103864592, LOC103864658, LOC103864772, LOC103864773, LOC103864787,
LOC103864843, LOC103864916, LOC103864925, LOC103864969, LOC103864986, LOC103865000, LOC103865204, LOC103865245, LOC103865297, LOC103865369, LOC103865465, LOC103865492, LOC103865548, LOC103865549, LOC103865657, LOC103865814, LOC103865966, LOC103866163, LOC103866306, LOC103866321, LOC103866357, LOC103866393, LOC103866399, LOC103866521, LOC103866599,
LOC103866600, LOC103866677, LOC103866701, LOC103866703, LOC103866705, LOC103866708, LOC103866896, LOC103866941, LOC103867065, LOC103867093, LOC103867148, LOC103867154, LOC103867168, LOC103867230, LOC103867288, LOC103867352, LOC103867423, LOC103867464, LOC103867534, LOC103867556, LOC103867670, LOC103867688, LOC103867704, LOC103867806, LOC103867856,
LOC103868030, LOC103868031, LOC103868033, LOC103868042, LOC103868107, LOC103868113, LOC103868140, LOC103868305, LOC103868372, LOC103868421, LOC103868512, LOC103868581, LOC103868594, LOC103868600, LOC103868609, LOC103868657, LOC103868679, LOC103868709, LOC103868712, LOC103868779, LOC103868788, LOC103868840, LOC103868894, LOC103868912, LOC103868967,
LOC103868994, LOC103869151, LOC103869160, LOC103869189, LOC103869269, LOC103869303, LOC103869304, LOC103869330, LOC103869490, LOC103869637, LOC103869672, LOC103869703, LOC103869704, LOC103869729, LOC103869745, LOC103869819, LOC103869897, LOC103869899, LOC103869949, LOC103869965, LOC103869966, LOC103869967, LOC103870052, LOC103870053, LOC103870055,
LOC103870193, LOC103870208, LOC103870211, LOC103870282, LOC103870289, LOC103870291, LOC103870305, LOC103870428, LOC103870432, LOC103870490, LOC103870496, LOC103870522, LOC103870524, LOC103870533, LOC103870535, LOC103870559, LOC103870560, LOC103870615, LOC103870635, LOC103870670, LOC103870675, LOC103870776, LOC103871038, LOC103871120, LOC103871169,
LOC103871195, LOC103871211, LOC103871278, LOC103871318, LOC103871343, LOC103871464, LOC103871483, LOC103871533, LOC103871542, LOC103871615, LOC103871643, LOC103871644, LOC103871698, LOC103871700, LOC103871705, LOC103871919, LOC103872008, LOC103872090, LOC103872115, LOC103872189, LOC103872284, LOC103872285, LOC103872312, LOC103872341, LOC103872370,
LOC103872403, LOC103872456, LOC103872597, LOC103872626, LOC103872674, LOC103872679, LOC103872715, LOC103872759, LOC103872786, LOC103872815, LOC103872936, LOC103872969, LOC103873005, LOC103873119, LOC103873148, LOC103873197, LOC103873208, LOC103873281, LOC103873315, LOC103873375, LOC103873398, LOC103873417, LOC103873418, LOC103873492, LOC103873656,
LOC103873701, LOC103873715, LOC103873772, LOC103873822, LOC103873881, LOC103873943, LOC103873976, LOC103874120, LOC103874269, LOC103874318, LOC103874390, LOC103874520, LOC103874552, LOC103874627, LOC103874630, LOC103874639, LOC103874751, LOC103874926, LOC103875066, LOC103875085, LOC103875103, LOC103875104, LOC103875116, LOC103875118, LOC103875164,
LOC103875349, LOC103875382, TRNAA-AGC, TRNAA-CGC, TRNAC-GCA, TRNAE-UUC, TRNAG-CCC, TRNAG-UCC, TRNAI-AAU, TRNAI-GAU, TRNAK-UUU, TRNAL-AAG, TRNAM-CAU, TRNAN-GUU, TRNAS-AGA, TRNAS-GCU, TRNAT-UGU, TRNAY-GUA
